Organism: Cucumis sativus
Source: MapMan bin assignment (MapMan store resource 536)

Genes assigned to this bin (2):
- csav3_3g040450
- csav3_4g016020

MapMan bin: RNA biosynthesis > transcriptional regulation > bZIP  transcription factor superfamily > TGA transcription factor activity > transcriptional co-activator (BOP)
Identifier: 15.5.4.4.2
Parent bin: RNA biosynthesis > transcriptional regulation > bZIP  transcription factor superfamily > TGA transcription factor activity
